Styrene degradation - Aeropyrum pernix
KEGG pathway ape00643
Organism: Aeropyrum pernix (Prokaryotes > Archaea > Thermoproteota > Aeropyrum)
Genes are placed on KEGG's reference pathway by orthology. The organism may not use every step.
Class: Metabolism > Xenobiotics biodegradation and metabolism

## Reactions
- Lactoyl-CoA => (S)-Lactate. Lactoyl-CoA + Acetate <=> (S)-Lactate + Acetyl-CoA (R05508, EC 2.8.3.1). Catalysed by propionate CoA-transferase: APE_2468.1.
- 3-Vinylcatechol => 2-Hydroxy-6-oxoocta-2,4,7-trienoate. 3-Vinylcatechol + Oxygen <=> 2-Hydroxy-6-oxoocta-2,4,7-trienoate (R05404, EC 1.13.11.2). Catalysed by catechol 2,3-dioxygenase: APE_2519.1.
